Teichoic acid biosynthesis - Cronobacter muytjensii
KEGG pathway cmw00552
Organism: Cronobacter muytjensii (Prokaryotes > Bacteria > Enterobacteria > Cronobacter)
Projected from a reference pathway through KEGG orthologs, so not all of it need apply to this organism.
Class: Metabolism > Glycan biosynthesis and metabolism

Reactions
  di-trans,poly-cis-Undecaprenyl diphosphate => di-trans,poly-cis-Undecaprenyl phosphate. di-trans,poly-cis-Undecaprenyl diphosphate + H2O <=> di-trans,poly-cis-Undecaprenyl phosphate + Orthophosphate (R05627, EC 3.6.1.27). Catalysed by undecaprenyl-diphosphatase: AFK63_01950; undecaprenyl-diphosphatase: AFK63_11965.
  UDP-N-acetyl-D-glucosamine + di-trans,poly-cis-Undecaprenyl phosphate => N-Acetyl-alpha-D-glucosaminyl-diphospho-ditrans,octacis-undecaprenol. UDP-N-acetyl-D-glucosamine + di-trans,poly-cis-Undecaprenyl phosphate <=> N-Acetyl-alpha-D-glucosaminyl-diphospho-ditrans,octacis-undecaprenol + UMP (R12859, EC 2.7.8.33). Catalysed by UDP-GlcNAc:undecaprenyl-phosphate/decaprenyl-phosphate GlcNAc-1-phosphate transferase: AFK63_17380.
